Organism: Homo sapiens
Evidence: text mining, prediction, high-throughput screens or automatic expansion of pathway diagrams; not curated as such by hand

Text-mined or predicted regulation:
Transcription factors without a cited paper, each regulates transcription of [this gene product]: AHR, ARNT, FOXA2, GTF2B, NANOG, NME2, ONECUT1, PAX8, POU4F2, POU5F1, RELB, SIX2, SOX11, XBP1 [ReMap, DoRothEA confidence D]; CEBPA, CTCF, EGR1, FOS, FOXA1, GATA3, HNF4A, MITF, PRDM14, TFAP2C, VDR [PAZAR, DoRothEA confidence D]; MAFK [HOCOMOCO, JASPAR, ReMap, DoRothEA confidence C]; REST [ENCODE-proximal]; SOX2 [PAZAR, ReMap, DoRothEA confidence B]

Target: DPP10
Identifier: Q8N608
Protein name: Inactive dipeptidyl peptidase 10